L-lysine degradation via saccharopine pathway in Flavobacterium chilense

Class: Amino-acid degradation. Proteins placed by automatic annotation (unreviewed entries).

Sub-pathway: glutaryl-CoA from L-lysine
Step 6 of 6: dihydrolipoyllysine-residue succinyltransferase (EC 2.3.1.61). Genes: SAMN05444484_10231 (A0A1M7C5N0)
  N(6)-[(R)-dihydrolipoyl]-L-lysyl-[protein] + succinyl-CoA = N(6)-[(R)-S(8)-succinyldihydrolipoyl]-L-lysyl-[protein] + CoA [RHEA:15213]
